One subsystem of Path2Models BMID000000140800, a genome-scale metabolic model of Pseudovibrio sp. (strain FO-BEG1): 11 reactions and 17 genes.
The model assigns no subsystems; reactions are grouped by the KEGG pathway of their KEGG reaction, so a group may be only a fragment of its pathway. Arrows are two-way because the pipeline did not curate directions.

1. (S)-3-Hydroxybutanoyl-CoA hydro-lyase, EC 4.2.1.-, 4.2.1.116, 4.2.1.17, 4.2.1.55
   H2O + crotonoyl-CoA(4-) <-> (S)-3-hydroxybutanoyl-CoA(4-)  (intracellular)
   Genes: PSE_0406 or PSE_1729 or PSE_2084 or PSE_3595 or PSE_4973 or PSE_p0059 or PSE_p0319 or PSE_p0127
   KEGG R03026

2. 4-Nitrophenyl phosphate phosphohydrolase, EC 3.1.3.1, 3.1.3.2, 3.1.3.41
   H2O + 4-nitrophenyl phosphate <-> H(+) + 4-nitrophenolate + phosphate  (intracellular)
   Genes: PSE_2813
   KEGG R03024

3. anthranilyl-CoA,NADH:oxygen oxidoreductase (de-aromatizing), EC 1.14.13.40
   H2O + 2 NAD(+) + 2-Amino-5-oxo-cyclohex-1-enecarboxy-CoA <-> H(+) + 2 NADH(2-) + anthraniloyl-CoA(4-) + dioxygen  (intracellular)
   Genes: PSE_3147
   KEGG R03998

4. anthranilyl-CoA,NADH:oxygen oxidoreductase (de-aromatizing), EC 1.14.13.40
   H2O + 2 NADP(+) + 2-Amino-5-oxo-cyclohex-1-enecarboxy-CoA <-> H(+) + anthraniloyl-CoA(4-) + dioxygen + 2 NADPH  (intracellular)
   Genes: PSE_3147
   KEGG R03999

5. Anthranilate:CoA ligase (AMP-forming), EC 6.2.1.32
   diphosphate(3-) + anthraniloyl-CoA(4-) + AMP <-> CoA + anthranilate + ATP  (intracellular)
   Genes: PSE_3152
   KEGG R00982

6. vanillate:oxygen oxidoreductase (demethylating), EC 1.14.13.82
   H2O + 3,4-dihydroxybenzoate + formaldehyde + NAD(+) <-> H(+) + NADH(2-) + dioxygen + vanillate  (intracellular)
   Genes: PSE_2829 or PSE_4177
   KEGG R05274

7. R07668, EC 2.1.1.-
   H(+) + cob(I)alamin + vanillate <-> 3,4-dihydroxybenzoate + Methylcobalamin  (intracellular)
   Genes: PSE_2829 or PSE_4177
   KEGG R07668

8. RXN-2.c, EC 2.1.1.-
   3,4-dihydroxybenzoate + 5-methyltetrahydrofolate(2-) <-> (6S)-5,6,7,8-tetrahydrofolate + vanillate  (intracellular)
   Genes: PSE_2829 or PSE_4177
   KEGG R10136

9. Benzoyl phosphate phosphohydrolase, EC 3.6.1.7
   H2O + Benzoyl phosphate <-> 2 H(+) + benzoate + phosphate  (intracellular)
   Genes: PSE_3829
   KEGG R01421

10. Acylamide aminohydrolase, EC 3.5.1.13, 3.5.1.4, 3.5.5.1
   H2O + benzamide <-> NH4(+) + benzoate  (intracellular)
   Genes: PSE_2804 or PSE_3327
   KEGG R05590

11. 4-Hydroxybenzoate:CoA ligase (AMP-forming), EC 6.2.1.27
   diphosphate(3-) + AMP + 4-hydroxybenzoyl-CoA(4-) <-> CoA + 4-hydroxybenzoate + ATP  (intracellular)
   Genes: PSE_3158
   KEGG R01300

Subsystem: Aminobenzoate degradation